UDP-alpha-D-glucuronate biosynthesis in Kalmanozyma brasiliensis GHG001

Class: Nucleotide-sugar biosynthesis. Proteins placed by automatic annotation (unreviewed entries).

Sub-pathway: UDP-alpha-D-glucuronate from UDP-alpha-D-glucose
Step 1 of 1: UDP-glucose 6-dehydrogenase (EC 1.1.1.22). Genes: PSEUBRA_SCAF1g00197 (V5F2S0)
  UDP-alpha-D-glucose + 2 NAD(+) + H2O = UDP-alpha-D-glucuronate + 2 NADH + 3 H(+) [RHEA:23596]
